Hypericibacter-adhaerens (paromita98/RECONSTRUCTION-OF-GENOME-SCALE-METABOLIC-MODEL): photorespiration III
Organism: Hypericibacter adhaerens
8 reactions and 6 genes.

1. Glycolate:NAD+ oxidoreductase, EC 1.1.1.26
   NAD + Glycolate → H+ + Glyoxalate + NADH  (cytosol)
   Genes: NZ_CP042582_1_5851118_5852059

2. L-Serine:glyoxylate aminotransferase, EC 2.6.1.45
   Glyoxalate + L-Serine ⇌ Glycine + Hydroxypyruvate  (cytosol)

3. 5,10-Methylenetetrahydrofolate:glycine hydroxymethyltransferase, EC 2.1.2.1
   H2O + Glycine + 5-10-Methylenetetrahydrofolate ⇌ L-Serine + Tetrahydrofolate  (cytosol)
   Genes: NZ_CP042582_1_3033557_3032289

4. 5,10-methylenetetrahydromethanopterin:glycine hydroxymethyltransferase, EC 2.1.2.1
   L-Serine + H4MPT → H2O + Glycine + 5,10-Methylenetetrahydromethanopterin  (cytosol)
   Genes: NZ_CP042582_1_3033557_3032289 Closed in the default model.

5. D-Glycerate:NAD+ 2-oxidoreductase, EC 1.1.1.26
   NAD + Glycerate ⇌ H+ + NADH + Hydroxypyruvate  (cytosol)
   Genes: NZ_CP042582_1_513256_512321

6. ATP:(R)-glycerate 2-phosphotransferase, EC 2.7.1.165
   ATP + Glycerate → H+ + ADP + 2-Phospho-D-glycerate  (cytosol)
   Genes: NZ_CP042582_1_4464537_4465775

7. Glycolate oxidase, EC 1.1.99.14
   Glycolate + Ubiquinone-8 → Glyoxalate + Ubiquinol-8  (cytosol)
   Genes: NZ_CP042582_1_4474916_4473624 and NZ_CP042582_1_4477621_4476176

8. Glycolate:(FAD) 2-oxidoreductase, EC 1.1.99.14
   H+ + FAD + Glycolate → Glyoxalate + FADH2  (cytosol)
   Genes: NZ_CP042582_1_4474916_4473624 and NZ_CP042582_1_4477621_4476176

Genes: NZ_CP042582_1_5851118_5852059, NZ_CP042582_1_3033557_3032289, NZ_CP042582_1_513256_512321, NZ_CP042582_1_4464537_4465775, NZ_CP042582_1_4474916_4473624, NZ_CP042582_1_4477621_4476176